DUMP biosynthesis in Rickettsia tamurae subsp. buchneri

Class: Pyrimidine metabolism. Proteins placed by automatic annotation (unreviewed entries).

Sub-pathway: dUMP from dCTP (dUTP route)
Step 1 of 2: dCTP deaminase (EC 3.5.4.13). Genes: dcd (REISMN_04530, A0A8E0WLX8)
  dCTP + H2O + H(+) = dUTP + NH4(+) [RHEA:22680]
Step 2 of 2: dUTP diphosphatase (EC 3.6.1.23). Genes: dut (REISMN_02510, A0A8E0WML7)
  dUTP + H2O = dUMP + diphosphate + H(+) [RHEA:10248]
